Ubiquinone and other terpenoid-quinone biosynthesis - Rickettsia africae
KEGG pathway raf00130
Organism: Rickettsia africae (Prokaryotes > Bacteria > Alphaproteobacteria > Rickettsia)
Genes are placed on KEGG's reference pathway by orthology. The organism may not use every step.
Class: Metabolism > Metabolism of cofactors and vitamins

Ubiquinone (UQ), also called coenzyme Q, and plastoquinone (PQ) are electron carriers in oxidative phosphorylation and photosynthesis, respectively. The quinoid nucleus of ubiquinone is derived from the shikimate pathway; 4-hydroxybenzoate is directly formed from chorismate in bacteria, while it can be formed from either chorismate or tyrosine in yeast. The following biosynthesis of terpenoid moiety involves reactions of prenylation, decarboxylation, and three hydroxylations alternating with three methylations. The order of these reactions are somewhat different between bacteria and yeast. Phylloquinone (vitamin K1), menaquinone (vitamin K2), and tocopherol (vitamin E) are fat-soluble vitamins. Phylloquinone is a compound present in all photosynthetic plants serving as a cofactor for photosystem I-mediated electron transport. Menaquinone is an obligatory component of the electron-transfer pathway in bacteria.

Ubiquinone biosynthesis, prokaryotes, chorismate (+ polyprenyl-PP) => ubiquinol (module M00117, partly present):
Step 1: Chorismate <=> 4-Hydroxybenzoate. Reaction R01302. No gene is listed for this step.
Step 2: 4-Hydroxybenzoate + all-trans-Polyprenyl diphosphate => 4-Hydroxy-3-polyprenylbenzoate. all-trans-Polyprenyl diphosphate + 4-Hydroxybenzoate <=> 4-Hydroxy-3-polyprenylbenzoate + Diphosphate (R05000, EC 2.5.1.39). Catalysed by 4-hydroxybenzoate polyprenyltransferase: ubiA (RAF_ORF0954).
Step 3: 4-Hydroxy-3-polyprenylbenzoate => 2-Polyprenylphenol. 2-Polyprenylphenol + CO2 <=> 4-Hydroxy-3-polyprenylbenzoate (R04985, EC 4.1.1.98). Catalysed by 4-hydroxy-3-polyprenylbenzoate decarboxylase: ubiD (RAF_ORF1164); flavin prenyltransferase: ubiX (RAF_ORF0733).
Step 4: 2-Polyprenylphenol => 2-Polyprenyl-6-hydroxyphenol. Reaction R08768. No gene is listed for this step.
Step 5: 2-Polyprenyl-6-hydroxyphenol => 2-Polyprenyl-6-methoxyphenol. 2-Polyprenyl-6-hydroxyphenol + S-Adenosyl-L-methionine <=> 2-Polyprenyl-6-methoxyphenol + S-Adenosyl-L-homocysteine (R08769, EC 2.1.1.222). Catalysed by 2-polyprenyl-6-hydroxyphenyl methylase / 3-demethylubiquinone-9 3-methyltransferase: ubiG (RAF_ORF0868).
Step 6: 2-Polyprenyl-6-methoxyphenol => 2-Methoxy-6-all-trans-polyprenyl-1,4-benzoquinol. 2-Polyprenyl-6-methoxyphenol + Oxygen <=> 2-Methoxy-6-all-trans-polyprenyl-1,4-benzoquinol + H2O (R12658, EC 1.14.13.-). Catalysed by 2-octaprenyl-6-methoxyphenol hydroxylase: ubiH (RAF_ORF0771).
Step 7: 2-Methoxy-6-all-trans-polyprenyl-1,4-benzoquinol => 5-Methoxy-2-methyl-3-(all-trans-polyprenyl)benzene-1,4-diol. S-Adenosyl-L-methionine + 2-Methoxy-6-all-trans-polyprenyl-1,4-benzoquinol <=> S-Adenosyl-L-homocysteine + 5-Methoxy-2-methyl-3-(all-trans-polyprenyl)benzene-1,4-diol (R09737, EC 2.1.1.201). Catalysed by demethylmenaquinone methyltransferase / 2-methoxy-6-polyprenyl-1,4-benzoquinol methylase: ubiE (RAF_ORF0941).
Step 8: 5-Methoxy-2-methyl-3-(all-trans-polyprenyl)benzene-1,4-diol => 3-Demethylubiquinol. 5-Methoxy-2-methyl-3-(all-trans-polyprenyl)benzene-1,4-diol + Reduced acceptor + Oxygen <=> 3-Demethylubiquinol + Acceptor + H2O (R12067, EC 1.14.99.60). Catalysed by 3-demethoxyubiquinol 3-hydroxylase: coq7 (RAF_ORF0230).
Step 9: 3-Demethylubiquinol => Ubiquinol. S-Adenosyl-L-methionine + 3-Demethylubiquinol <=> S-Adenosyl-L-homocysteine + Ubiquinol (R12657, EC 2.1.1.64). Catalysed by 2-polyprenyl-6-hydroxyphenyl methylase / 3-demethylubiquinone-9 3-methyltransferase: ubiG.

Further reactions:
Demethylmenaquinol => Menaquinol. Demethylmenaquinol + S-Adenosyl-L-methionine <=> Menaquinol + S-Adenosyl-L-homocysteine (R09736, EC 2.1.1.163). Catalysed by demethylmenaquinone methyltransferase / 2-methoxy-6-polyprenyl-1,4-benzoquinol methylase: ubiE.
Links 2-Polyprenyl-3-methyl-6-methoxy-1,4-benzoquinone and 2-Polyprenyl-3-methyl-5-hydroxy-6-methoxy-1,4-benzoquinone. 2-Polyprenyl-3-methyl-6-methoxy-1,4-benzoquinone + Reduced acceptor + Oxygen <=> 2-Polyprenyl-3-methyl-5-hydroxy-6-methoxy-1,4-benzoquinone + Acceptor + H2O (R08775, EC 1.14.13.-). Catalysed by 3-demethoxyubiquinol 3-hydroxylase: coq7.
2-Polyprenyl-6-methoxyphenol + Oxygen <=> 2-Polyprenyl-6-methoxy-1,4-benzoquinone + H2O (R08773, EC 1.14.13.-). Catalysed by 2-octaprenyl-6-methoxyphenol hydroxylase: ubiH.
2-Polyprenyl-6-methoxy-1,4-benzoquinone + S-Adenosyl-L-methionine <=> 2-Polyprenyl-3-methyl-6-methoxy-1,4-benzoquinone + S-Adenosyl-L-homocysteine (R08774). Catalysed by demethylmenaquinone methyltransferase / 2-methoxy-6-polyprenyl-1,4-benzoquinol methylase: ubiE.

Compounds on the reference map, across all species:
L-Tyrosine; 4-Hydroxybenzoate; p-Coumaroyl-CoA; Chorismate; Geranyl diphosphate; Geranylgeranyl diphosphate; Ubiquinol; trans-Cinnamate; Homogentisate; 4-Coumarate; Menaquinone; Isochorismate; 3-(4-Hydroxyphenyl)pyruvate; Phylloquinone; alpha-Tocopherol; gamma-Tocopherol; 2-Succinylbenzoate; 4-Hydroxybenzoyl-CoA; 2-Succinylbenzoyl-CoA; Phylloquinol; 1,4-Dihydroxy-2-naphthoate; (R)-3-(4-Hydroxyphenyl)lactate; 4-(beta-D-Glucosyloxy)benzoate; all-trans-Nonaprenyl diphosphate; Phytyl diphosphate; 2-Polyprenylphenol; (1R,6R)-6-Hydroxy-2-succinylcyclohexa-2,4-diene-1-carboxylate; Menaquinol; all-trans-Polyprenyl diphosphate; 4-Hydroxy-3-polyprenylbenzoate; Vitamin K1 epoxide; Spirodilactone; Geranylhydroquinone; 2-Phytyl-1,4-naphthoquinone; delta-Tocopherol; beta-Tocopherol; alpha-Tocotrienol; beta-Tocotrienol; gamma-Tocotrienol; delta-Tocotrienol; 1,4-Dihydroxy-2-naphthoyl-CoA; 2-Methyl-6-phytylquinol; 2,3-Dimethyl-5-phytylquinol; 2-Succinyl-5-enolpyruvyl-6-hydroxy-3-cyclohexene-1-carboxylate; Plastoquinol-9; Futalosine; Dehypoxanthine futalosine; Cyclic dehypoxanthine futalosine; 1,4-Dihydroxy-6-naphthoate; Shikonin; 2-Polyprenyl-6-hydroxyphenol; 2-Polyprenyl-6-methoxyphenol; 3,4-Dihydroxy-5-polyprenylbenzoate; 3-Methoxy-4-hydroxy-5-polyprenylbenzoate; 2-Methyl-6-solanyl-1,4-benzoquinol; Geranyl-hydroxybenzoate; 3''-Hydroxy-geranylhydroquinone; Deoxyshikonin; Dihydroechinofuran; Dihydroshikonofuran; Demethylmenaquinol; 2-Methoxy-6-all-trans-polyprenyl-1,4-benzoquinol; 5-Methoxy-2-methyl-3-(all-trans-polyprenyl)benzene-1,4-diol; 2,3-Epoxymenaquinone; 6-Geranylgeranyl-2-methylbenzene-1,4-diol; 6-Geranylgeranyl-2,3-dimethylbenzene-1,4-diol; 3-[(1-Carboxyvinyl)oxy]benzoate; 6-Amino-6-deoxyfutalosine; Demethylphylloquinol; 3-Demethylubiquinol; 2-Carboxy-1,4-naphthoquinone

Related pathways:
Oxidative phosphorylation; Phenylalanine, tyrosine and tryptophan biosynthesis; Terpenoid backbone biosynthesis
